Organism: Aspergillus fumigatus A1163. Proteins placed by automatic annotation (unreviewed entries).

Member: phosphatidyl-N-methylethanolamine N-methyltransferase (EC 2.1.1.71). Genes: AFUB_008470 (B0XQ27)
  a 1,2-diacyl-sn-glycero-3-phospho-N,N-dimethylethanolamine + S-adenosyl-L-methionine = a 1,2-diacyl-sn-glycero-3-phosphocholine + S-adenosyl-L-homocysteine + H(+) [RHEA:32739]
  a 1,2-diacyl-sn-glycero-3-phospho-N-methylethanolamine + S-adenosyl-L-methionine = a 1,2-diacyl-sn-glycero-3-phospho-N,N-dimethylethanolamine + S-adenosyl-L-homocysteine + H(+) [RHEA:32735]
Other members. Genes: AFUB_030000 (B0XTU8)

Pathway: phosphatidylcholine biosynthesis (phospholipid metabolism) in Aspergillus fumigatus A1163.
